Pinene, camphor and geraniol degradation - Klebsiella terrigena
KEGG pathway rtg00907
Organism: Klebsiella terrigena (Prokaryotes > Bacteria > Enterobacteria > Klebsiella)
Genes are placed on KEGG's reference pathway by orthology. The organism may not use every step.
Class: Metabolism > Metabolism of terpenoids and polyketides

Reactions:
* Geraniol => Geranial. Geraniol + NADP+ <=> Geranial + NADPH + H+ (R03581, EC 1.1.1.183). Catalysed by alcohol/geraniol dehydrogenase (NADP+): adhC2_2 (NCTC13098_06562).
* (2E)-5-Methylhexa-2,4-dienoyl-CoA => 3-Hydroxy-5-methylhex-4-enoyl-CoA. (2E)-5-Methylhexa-2,4-dienoyl-CoA + H2O <=> 3-Hydroxy-5-methylhex-4-enoyl-CoA (R08093, EC 4.2.1.17). Catalysed by enoyl-CoA hydratase: echA8 (NCTC13098_04019); 3-hydroxyacyl-CoA dehydrogenase / enoyl-CoA hydratase / 3-hydroxybutyryl-CoA epimerase: fadJ (NCTC13098_01915); 3-hydroxyacyl-CoA dehydrogenase / enoyl-CoA hydratase / 3-hydroxybutyryl-CoA epimerase / enoyl-CoA isomerase: fadB (NCTC13098_06973).
* 3-Hydroxy-5-methylhex-4-enoyl-CoA => 5-Methyl-3-oxo-4-hexenoyl-CoA. 3-Hydroxy-5-methylhex-4-enoyl-CoA + NAD+ <=> 5-Methyl-3-oxo-4-hexenoyl-CoA + NADH + H+ (R08094, EC 1.1.1.35). Catalysed by 3-hydroxyacyl-CoA dehydrogenase / enoyl-CoA hydratase / 3-hydroxybutyryl-CoA epimerase: fadJ; 3-hydroxyacyl-CoA dehydrogenase / enoyl-CoA hydratase / 3-hydroxybutyryl-CoA epimerase / enoyl-CoA isomerase: fadB.
* cis-2-Methyl-5-isopropylhexa-2,5-dienoyl-CoA => 3-Hydroxy-2,6-dimethyl-5-methylene-heptanoyl-CoA. cis-2-Methyl-5-isopropylhexa-2,5-dienoyl-CoA + H2O <=> 3-Hydroxy-2,6-dimethyl-5-methylene-heptanoyl-CoA (R06411, EC 4.2.1.17). Catalysed by enoyl-CoA hydratase: echA8; 3-hydroxyacyl-CoA dehydrogenase / enoyl-CoA hydratase / 3-hydroxybutyryl-CoA epimerase: fadJ; 3-hydroxyacyl-CoA dehydrogenase / enoyl-CoA hydratase / 3-hydroxybutyryl-CoA epimerase / enoyl-CoA isomerase: fadB.
* trans-2-Methyl-5-isopropylhexa-2,5-dienoyl-CoA => 3-Hydroxy-2,6-dimethyl-5-methylene-heptanoyl-CoA. trans-2-Methyl-5-isopropylhexa-2,5-dienoyl-CoA + H2O <=> 3-Hydroxy-2,6-dimethyl-5-methylene-heptanoyl-CoA (R06412, EC 4.2.1.17). Catalysed by enoyl-CoA hydratase: echA8; 3-hydroxyacyl-CoA dehydrogenase / enoyl-CoA hydratase / 3-hydroxybutyryl-CoA epimerase: fadJ; 3-hydroxyacyl-CoA dehydrogenase / enoyl-CoA hydratase / 3-hydroxybutyryl-CoA epimerase / enoyl-CoA isomerase: fadB.
* Nerol => cis-Citral. Nerol + NADP+ <=> cis-Citral + NADPH + H+ (R08083, EC 1.1.1.183). Catalysed by alcohol/geraniol dehydrogenase (NADP+): adhC2_2.
